Organism: Borrelia recurrentis A1. Proteins placed by automatic annotation (unreviewed entries).

Member: UDP-N-acetylmuramate dehydrogenase (EC 1.3.1.98). Genes: murB (BRE_602, B5RPU6)
  UDP-N-acetyl-alpha-D-muramate + NADP(+) = UDP-N-acetyl-3-O-(1-carboxyvinyl)-alpha-D-glucosamine + NADPH + H(+) [RHEA:12248]
Member: UDP-N-acetylmuramoyl-L-alanine--D-glutamate ligase (EC 6.3.2.9). Genes: murD (BRE_590, B5RPT4)
  UDP-N-acetyl-alpha-D-muramoyl-L-alanine + D-glutamate + ATP = UDP-N-acetyl-alpha-D-muramoyl-L-alanyl-D-glutamate + ADP + phosphate + H(+) [RHEA:16429]
Member: UDP-N-acetylglucosamine 1-carboxyvinyltransferase (EC 2.5.1.7). Genes: murA (BRE_479, B5RRS7)
  phosphoenolpyruvate + UDP-N-acetyl-alpha-D-glucosamine = UDP-N-acetyl-3-O-(1-carboxyvinyl)-alpha-D-glucosamine + phosphate [RHEA:18681]
Member: UDP-N-acetylmuramate--L-alanine ligase (EC 6.3.2.8). Genes: murC (BRE_827, B5RQF4)
  UDP-N-acetyl-alpha-D-muramate + L-alanine + ATP = UDP-N-acetyl-alpha-D-muramoyl-L-alanine + ADP + phosphate + H(+) [RHEA:23372]
Member: UDP-N-acetylmuramoyl-tripeptide--D-alanyl-D-alanine ligase (EC 6.3.2.10). Genes: murF (BRE_311, B5RRC3)
  D-alanyl-D-alanine + UDP-N-acetyl-alpha-D-muramoyl-L-alanyl-gamma-D-glutamyl-meso-2,6-diaminopimelate + ATP = UDP-N-acetyl-alpha-D-muramoyl-L-alanyl-gamma-D-glutamyl-meso-2,6-diaminopimeloyl-D-alanyl-D-alanine + ADP + phosphate + H(+) [RHEA:28374]
Member: undecaprenyldiphospho-muramoylpentapeptide beta-N-acetylglucosaminyltransferase (EC 2.4.1.227). Genes: murG (BRE_774, B5RQA3)
  di-trans,octa-cis-undecaprenyl diphospho-N-acetyl-alpha-D-muramoyl-L-alanyl-D-glutamyl-meso-2,6-diaminopimeloyl-D-alanyl-D-alanine + UDP-N-acetyl-alpha-D-glucosamine = di-trans,octa-cis-undecaprenyl diphospho-[N-acetyl-alpha-D-glucosaminyl-(1->4)]-N-acetyl-alpha-D-muramoyl-L-alanyl-D-glutamyl-meso-2,6-diaminopimeloyl-D-alanyl-D-alanine + UDP + H(+) [RHEA:31227]
Other members. Genes: mviN (BRE_821, B5RQE8), murE (BRE_198, B5RR19)

Pathway: peptidoglycan biosynthesis (cell wall biogenesis) in Borrelia recurrentis A1.
